Fatty acid beta-oxidation in Falsochrobactrum ovis

Class: Lipid metabolism. Proteins placed by automatic annotation (unreviewed entries).

Member: 3-hydroxyacyl-CoA dehydrogenase (EC 1.1.1.35). Genes: C7374_12415 (A0A364JRN4)
  a (3S)-3-hydroxyacyl-CoA + NAD(+) = a 3-oxoacyl-CoA + NADH + H(+) [RHEA:22432]
